Pathway: Nitrotoluene degradation - Acinetobacter nosocomialis
KEGG pathway ano00633
Organism: Acinetobacter nosocomialis (Prokaryotes > Bacteria > other Gammaproteobacteria > Acinetobacter)
The steps and any description are KEGG's general ones. This genome's genes are matched to them by orthology.
Class: Metabolism > Xenobiotics biodegradation and metabolism

## Reactions
Trinitrotoluene => 4-Hydroxylamino-2,6-dinitrotoluene. Trinitrotoluene + 2 NADPH + 2 H+ <=> 4-Hydroxylamino-2,6-dinitrotoluene + 2 NADP+ + H2O (R08014, EC 1.-.-.-). Catalysed by nitroreductase / dihydropteridine reductase: RR32_07290; N-ethylmaleimide reductase: RR32_04500, RR32_18325.
Trinitrotoluene => 4-Hydroxylamino-2,6-dinitrotoluene. Trinitrotoluene + 2 NADH + 2 H+ <=> 4-Hydroxylamino-2,6-dinitrotoluene + 2 NAD+ + H2O (R08017, EC 1.-.-.-). Catalysed by nitroreductase / dihydropteridine reductase: RR32_07290; N-ethylmaleimide reductase: RR32_04500, RR32_18325.
Trinitrotoluene => 2-Hydroxylamino-4,6-dinitrotoluene. Trinitrotoluene + 2 NADH + 2 H+ <=> 2-Hydroxylamino-4,6-dinitrotoluene + 2 NAD+ + H2O (R08042, EC 1.-.-.-). Catalysed by nitroreductase / dihydropteridine reductase: RR32_07290; N-ethylmaleimide reductase: RR32_04500, RR32_18325.
